A KEGG organism pathway
Organism: Aeromonas simiae (Prokaryotes > Bacteria > other Gammaproteobacteria > Aeromonas)
The steps and any description are KEGG's general ones. This genome's genes are matched to them by orthology.

## Genes
- FE240_00365: 16S ribosomal RNA [K01977]
- FE240_01100: 16S ribosomal RNA [K01977]
- FE240_03810: 16S ribosomal RNA [K01977]
- FE240_09510: 16S ribosomal RNA [K01977]
- FE240_15495: 16S ribosomal RNA [K01977]
- FE240_17510: 16S ribosomal RNA [K01977]
- FE240_17580: 16S ribosomal RNA [K01977]
- FE240_18465: 16S ribosomal RNA [K01977]
- FE240_18685: 16S ribosomal RNA [K01977]
- FE240_18910: 16S ribosomal RNA [K01977]
- FE240_00375: 23S ribosomal RNA [K01980]
- FE240_01110: 23S ribosomal RNA [K01980]
- FE240_03820: 23S ribosomal RNA [K01980]
- FE240_09500: 23S ribosomal RNA [K01980]
- FE240_15480: 23S ribosomal RNA [K01980]
- FE240_17500: 23S ribosomal RNA [K01980]
- FE240_17565: 23S ribosomal RNA [K01980]
- FE240_18480: 23S ribosomal RNA [K01980]
- FE240_18695: 23S ribosomal RNA [K01980]
- FE240_18920: 23S ribosomal RNA [K01980]
- rrf (FE240_00380): 5S ribosomal RNA [K01985]
- rrf (FE240_01115): 5S ribosomal RNA [K01985]
- rrf (FE240_03825): 5S ribosomal RNA [K01985]
- rrf (FE240_09495): 5S ribosomal RNA [K01985]
- rrf (FE240_15475): 5S ribosomal RNA [K01985]
- rrf (FE240_17495): 5S ribosomal RNA [K01985]
- rrf (FE240_17550): 5S ribosomal RNA [K01985]
- rrf (FE240_17560): 5S ribosomal RNA [K01985]
- rrf (FE240_18485): 5S ribosomal RNA [K01985]
- rrf (FE240_18700): 5S ribosomal RNA [K01985]
- rrf (FE240_18925): 5S ribosomal RNA [K01985]
- rpsA (FE240_10610): 30S ribosomal protein S1 [K02945]
- rpsB (FE240_11725): 30S ribosomal protein S2 [K02967]
- rpsC (FE240_17155): 30S ribosomal protein S3 [K02982]
- rpsD (FE240_17065): 30S ribosomal protein S4 [K02986]
- FE240_17100: 30S ribosomal protein S5 [K02988]
- rpsF (FE240_14480): 30S ribosomal protein S6 [K02990]
- rpsG (FE240_18665): 30S ribosomal protein S7 [K02992]
- rpsH (FE240_17115): 30S ribosomal protein S8 [K02994]
- rpsI (FE240_14325): 30S ribosomal protein S9 [K02996]
- rpsJ (FE240_17190): 30S ribosomal protein S10 [K02946]
- rpsK (FE240_17070): 30S ribosomal protein S11 [K02948]
- rpsL (FE240_18660): 30S ribosomal protein S12 [K02950]
- rpsM (FE240_17075): 30S ribosomal protein S13 [K02952]
- rpsN (FE240_17120): 30S ribosomal protein S14 [K02954]
- rpsO (FE240_02935): 30S ribosomal protein S15 [K02956]
- rpsP (FE240_16045): 30S ribosomal protein S16 [K02959]
- rpsQ (FE240_17140): 30S ribosomal protein S17 [K02961]
- rpsR (FE240_14475): 30S ribosomal protein S18 [K02963]
- rpsS (FE240_17165): 30S ribosomal protein S19 [K02965]
- rpsT (FE240_15980): 30S ribosomal protein S20 [K02968]
- rpsU (FE240_15265): 30S ribosomal protein S21 [K02970]
- rplA (FE240_18610): 50S ribosomal protein L1 [K02863]
- rplB (FE240_17170): 50S ribosomal protein L2 [K02886]
- rplC (FE240_17185): 50S ribosomal protein L3 [K02906]
- rplD (FE240_17180): 50S ribosomal protein L4 [K02926]
- rplE (FE240_17125): 50S ribosomal protein L5 [K02931]
- rplF (FE240_17110): 50S ribosomal protein L6 [K02933]
- rplI (FE240_14470): 50S ribosomal protein L9 [K02939]
- rplJ (FE240_18615): 50S ribosomal protein L10 [K02864]
- rplK (FE240_18605): 50S ribosomal protein L11 [K02867]
- rplL (FE240_18620): 50S ribosomal protein L7/L12 [K02935]
- rplM (FE240_14330): 50S ribosomal protein L13 [K02871]
- rplN (FE240_17135): 50S ribosomal protein L14 [K02874]
- rplO (FE240_17090): 50S ribosomal protein L15 [K02876]
- rplP (FE240_17150): 50S ribosomal protein L16 [K02878]
- rplQ (FE240_17055): 50S ribosomal protein L17 [K02879]
- rplR (FE240_17105): 50S ribosomal protein L18 [K02881]
- FE240_16030: 50S ribosomal protein L19 [K02884]
- rplT (FE240_06750): 50S ribosomal protein L20 [K02887]
- rplU (FE240_01405): 50S ribosomal protein L21 [K02888]
- FE240_17160: 50S ribosomal protein L22 [K02890]
- rplW (FE240_17175): 50S ribosomal protein L23 [K02892]
- rplX (FE240_17130): 50S ribosomal protein L24 [K02895]
- rplY (FE240_08045): 50S ribosomal protein L25 [K02897]
- FE240_01410: 50S ribosomal protein L27 [K02899]
- rpmB (FE240_18125): 50S ribosomal protein L28 [K02902]
- rpmC (FE240_17145): 50S ribosomal protein L29 [K02904]
- rpmD (FE240_17095): 50S ribosomal protein L30 [K02907]
- rpmE (FE240_18390): 50S ribosomal protein L31 [K02909]
- rpmF (FE240_08140): 50S ribosomal protein L32 [K02911]
- rpmG (FE240_18130): 50S ribosomal protein L33 [K02913]
- FE240_17670: 50S ribosomal protein L34 [K02914]
- rpmI (FE240_06745): 50S ribosomal protein L35 [K02916]
- rpmJ (FE240_17080): 50S ribosomal protein L36 [K02919]

This pathway is Ribosome - Aeromonas simiae.
KEGG pathway asim03010
Class: Genetic Information Processing > Translation
